Fatty acid biosynthesis in Teichococcus aestuarii

Class: Lipid metabolism. Proteins placed by automatic annotation (unreviewed entries).

Member: enoyl-[acyl-carrier-protein] reductase (NADH) (EC 1.3.1.9). Genes: CR165_04040 (A0A2U1V825)
  a 2,3-saturated acyl-[ACP] + NAD(+) = a (2E)-enoyl-[ACP] + NADH + H(+) [RHEA:10240]
Member: beta-ketoacyl-[acyl-carrier-protein] synthase III (EC 2.3.1.180). Genes: fabH (CR165_02400, A0A2U1VA11)
  malonyl-[ACP] + acetyl-CoA + H(+) = 3-oxobutanoyl-[ACP] + CO2 + CoA [RHEA:12080]
Member: 3-oxoacyl-[acyl-carrier-protein] reductase (EC 1.1.1.100). Genes: fabG (CR165_09855, A0A2U1V4S0)
  a (3R)-hydroxyacyl-[ACP] + NADP(+) = a 3-oxoacyl-[ACP] + NADPH + H(+) [RHEA:17397]
Member: beta-ketoacyl-[acyl-carrier-protein] synthase I (EC 2.3.1.41); beta-ketoacyl-[acyl-carrier-protein] synthase II (EC 2.3.1.179). Genes: fabF (CR165_09865, A0A2U1V4Q2)
  a fatty acyl-[ACP] + malonyl-[ACP] + H(+) = a 3-oxoacyl-[ACP] + holo-[ACP] + CO2 [RHEA:22836]
  (9Z)-hexadecenoyl-[ACP] + malonyl-[ACP] + H(+) = 3-oxo-(11Z)-octadecenoyl-[ACP] + holo-[ACP] + CO2 [RHEA:55040]
Other members. Genes: accB (CR165_15820, A0A2U1V1I0), acpP (CR165_09860, A0A2U1V4S2)
